Lipoprotein biosynthesis (signal peptide cleavage) in Rhizobium rosettiformans

Class: Protein modification. Proteins placed by automatic annotation (unreviewed entries).

Other members. Genes: lspA (HNR26_003269, A0A7W8HRX4), lspA (HNR26_004381, A0A7W8HU02), lspA (HNR26_002257, A0A7W8MD95), lspA (HNR26_004918, A0A7W8MFX8)
